Organism: Olea europaea
Source: MapMan bin assignment (PLAZA 5.0)

Genes assigned to this bin (15):
Oeu001357.1, Oeu005334.1, Oeu013989.2, Oeu020878.2, Oeu025526.1, Oeu027991.1, Oeu029014.1, Oeu033917.3, Oeu036320.2, Oeu044716.1, Oeu045206.2, Oeu049496.4, Oeu050643.1, Oeu054703.1, Oeu058144.1

MapMan bin: Phytohormone action > cytokinin > biosynthesis > cytokinin phosphoribohydrolase
Identifier: 11.4.1.2
Parent bin: Phytohormone action > cytokinin > biosynthesis
